Glyoxylate cycle in Intrasporangium calvum DSM 43043

Class: Carbohydrate metabolism. Proteins placed by automatic annotation (unreviewed entries).

Sub-pathway: (S)-malate from isocitrate
Step 2 of 2: malate synthase (EC 2.3.3.9). Genes: Intca_0825 (E6SBM6)
  glyoxylate + acetyl-CoA + H2O = (S)-malate + CoA + H(+) [RHEA:18181]
